Pathway: Folate biosynthesis - Chlamydia avium
KEGG pathway cav00790
Organism: Chlamydia avium (Prokaryotes > Bacteria > Chlamydiota > Chlamydia)
The steps and any description are KEGG's general ones. This genome's genes are matched to them by orthology.
Class: Metabolism > Metabolism of cofactors and vitamins

Tetrahydrofolate biosynthesis, mediated by ribA and trpF, GTP => THF (module M00840, partly present)
(1) GTP => 2,5-Diamino-6-(5-phospho-D-ribosylamino)pyrimidin-4(3H)-one. GTP + 4 H2O <=> Formate + 2,5-Diamino-6-(5-phospho-D-ribosylamino)pyrimidin-4(3H)-one + 2 Orthophosphate (R00425, EC 3.5.4.25). Catalysed by 3,4-dihydroxy 2-butanone 4-phosphate synthase / GTP cyclohydrolase II: ribBA (M832_06740).
(2) 2,5-Diamino-6-(5-phospho-D-ribosylamino)pyrimidin-4(3H)-one => Dihydroneopterin phosphate. Reaction R11072. No gene is listed for this step.
(3) Dihydroneopterin phosphate => 7,8-Dihydroneopterin. Reaction R04621. No gene is listed for this step.
(4) 7,8-Dihydroneopterin => 6-(Hydroxymethyl)-7,8-dihydropterin. 7,8-Dihydroneopterin <=> Glycolaldehyde + 6-(Hydroxymethyl)-7,8-dihydropterin (R03504, EC 4.1.2.25). Catalysed by 7,8-dihydroneopterin aldolase/epimerase/oxygenase: folB (M832_07860).
(5) 6-(Hydroxymethyl)-7,8-dihydropterin => 6-Hydroxymethyl-7,8-dihydropterin diphosphate. ATP + 6-(Hydroxymethyl)-7,8-dihydropterin <=> AMP + 6-Hydroxymethyl-7,8-dihydropterin diphosphate (R03503, EC 2.7.6.3). Catalysed by 2-amino-4-hydroxy-6-hydroxymethyldihydropteridine diphosphokinase / dihydropteroate synthase: folKP (M832_07850).
(6) From the product of step 4: 6-(Hydroxymethyl)-7,8-dihydropterin => Dihydropteroate. 6-(Hydroxymethyl)-7,8-dihydropterin + 4-Aminobenzoate <=> Dihydropteroate + H2O (R03066, EC 2.5.1.15). Catalysed by 2-amino-4-hydroxy-6-hydroxymethyldihydropteridine diphosphokinase / dihydropteroate synthase: folKP.
(7) From the product of step 5: 6-Hydroxymethyl-7,8-dihydropterin diphosphate => Dihydropteroate. 6-Hydroxymethyl-7,8-dihydropterin diphosphate + 4-Aminobenzoate <=> Diphosphate + Dihydropteroate (R03067, EC 2.5.1.15). Catalysed by 2-amino-4-hydroxy-6-hydroxymethyldihydropteridine diphosphokinase / dihydropteroate synthase: folKP.
(8) Dihydropteroate => Dihydrofolate. ATP + Dihydropteroate + L-Glutamate <=> ADP + Orthophosphate + Dihydrofolate (R02237, EC 6.3.2.12, 6.3.2.17). Catalysed by dihydrofolate synthase / folylpolyglutamate synthase: M832_07830.
(9) Dihydrofolate <=> Tetrahydrofolate. Tetrahydrofolate + NAD+ <=> Dihydrofolate + NADH + H+ (R00936, EC 1.5.1.3). Catalysed by dihydrofolate reductase: folA2 (M832_07840). Alternatively: Tetrahydrofolate + NADP+ <=> Dihydrofolate + NADPH + H+ (R00939, EC 1.5.1.3). Catalysed by dihydrofolate reductase: folA2.

Further reactions
- 7,8-Dihydroneopterin => 7,8-Dihydroxanthopterin. 7,8-Dihydroneopterin + Oxygen <=> 7,8-Dihydroxanthopterin + Formate + Glycolaldehyde (R11037, EC 1.13.11.81). Catalysed by 7,8-dihydroneopterin aldolase/epimerase/oxygenase: folB.
- 7,8-Dihydroneopterin <=> 7,8-Dihydromonapterin (R11073, EC 5.1.99.8). Catalysed by 7,8-dihydroneopterin aldolase/epimerase/oxygenase: folB.
- Dihydrofolate <=> Folate. Dihydrofolate + NAD+ <=> Folate + NADH + H+ (R02235, EC 1.5.1.3). Catalysed by dihydrofolate reductase: folA2.
- Folate => Tetrahydrofolate. Tetrahydrofolate + 2 NAD+ <=> Folate + 2 NADH + 2 H+ (R00937, EC 1.5.1.3). Catalysed by dihydrofolate reductase: folA2.
- Tetrahydrofolate <=> THF-L-glutamate. ATP + Tetrahydrofolate + L-Glutamate <=> ADP + Orthophosphate + THF-L-glutamate (R00942, EC 6.3.2.17). Catalysed by dihydrofolate synthase / folylpolyglutamate synthase: M832_07830.
- Folate => Tetrahydrofolate. Tetrahydrofolate + 2 NADP+ <=> Folate + 2 NADPH + 2 H+ (R00940, EC 1.5.1.3). Catalysed by dihydrofolate reductase: folA2.
- Dihydrofolate <=> Folate. Dihydrofolate + NADP+ <=> Folate + NADPH + H+ (R02236, EC 1.5.1.3). Catalysed by dihydrofolate reductase: folA2.
- 7,8-Dihydrobiopterin => Tetrahydrobiopterin. Tetrahydrobiopterin + NADP+ <=> 7,8-Dihydrobiopterin + NADPH + H+ (R11765, EC 1.5.1.3). Catalysed by dihydrofolate reductase: folA2.
- THF-polyglutamate <=> THF-polyglutamate. ATP + THF-polyglutamate(n) + L-Glutamate <=> ADP + Orthophosphate + THF-polyglutamate(n+1) (R04241, EC 6.3.2.17). Catalysed by dihydrofolate synthase / folylpolyglutamate synthase: M832_07830.
